Organism: Ictidomys tridecemlineatus. Proteins placed by automatic annotation (unreviewed entries).

Sub-pathway: glutathione from L-cysteine and L-glutamate
Step 1 of 2: glutamate--cysteine ligase (EC 6.3.2.2). Genes: Gclc (I3LXJ9)
  L-cysteine + L-glutamate + ATP = gamma-L-glutamyl-L-cysteine + ADP + phosphate + H(+) [RHEA:13285]
Step 2 of 2: glutathione synthase (EC 6.3.2.3). Genes: Gss (I3MHQ5)
  gamma-L-glutamyl-L-cysteine + glycine + ATP = glutathione + ADP + phosphate + H(+) [RHEA:13557]

Not placed at a step:
Other members. Genes: LOC101964258 (I3MSP6), LOC101977655 (A0A287DCL8)

Pathway: glutathione biosynthesis (sulfur metabolism) in Ictidomys tridecemlineatus.
